DTTP biosynthesis in Eoetvoesiella caeni

Class: Pyrimidine metabolism. Proteins placed by automatic annotation (unreviewed entries).

Member: thymidylate synthase (EC 2.1.1.45). Genes: thyA (DFR37_108134, A0A366H723)
  dUMP + (6R)-5,10-methylene-5,6,7,8-tetrahydrofolate = 7,8-dihydrofolate + dTMP [RHEA:12104]
